Glutathione metabolism in Streptomyces reniochalinae

Class: Sulfur metabolism. Proteins placed by automatic annotation (unreviewed entries).

Member: glutathione gamma-glutamate hydrolase (EC 3.4.19.13); gamma-glutamyltransferase (EC 2.3.2.2). Genes: ggt (DQ392_23325, A0A367EF38)
  an S-substituted glutathione + H2O = an S-substituted L-cysteinylglycine + L-glutamate [RHEA:59468]
  glutathione + H2O = L-cysteinylglycine + L-glutamate [RHEA:28807]
  an N-terminal (5-L-glutamyl)-[peptide] + an alpha-amino acid = 5-L-glutamyl amino acid + an N-terminal L-alpha-aminoacyl-[peptide] [RHEA:23904]
